# Cell wall organisation > callose > regulatory beta-1,3 glucanase (pdBG)

Organism: Zostera marina
Source: MapMan bin assignment (PLAZA 5.0)

Genes assigned to this bin (4):
- Zosma03g23050
- Zosma03g35630
- Zosma06g10410
- Zosma06g23210

Identifier: 21.7.2
Parent bin: Cell wall organisation > callose
